External stimuli response > gravity > sensing and signalling > transcription factor (SHR)
Salvia bowleyana, MapMan bin assignment (PLAZA 5.0)

Identifier: 26.3.1.4
Parent bin: External stimuli response > gravity > sensing and signalling

Genes assigned to this bin (1):
- SalBow6G2110
